Organism: Schrenkiella parvula
Source: MapMan bin assignment (PLAZA 5.0)

Genes assigned to this bin (3):
- Sp3g20650
- Sp1g28460
- Sp6g15100

MapMan bin: Carbohydrate metabolism > plastidial glycolysis > pyruvate kinase
Identifier: 3.12.8
Parent bin: Carbohydrate metabolism > plastidial glycolysis
